Chloroalkane and chloroalkene degradation - Salipaludibacillus sp. LMS25
KEGG pathway slms00625
Organism: Salipaludibacillus sp. LMS25 (Prokaryotes > Bacteria > Bacilli > Salipaludibacillus)
The steps and any description are KEGG's general ones. This genome's genes are matched to them by orthology.
Class: Metabolism > Xenobiotics biodegradation and metabolism

[Reactions]
* Chloroacetaldehyde => Chloroacetic acid. Chloroacetaldehyde + NAD+ + H2O <=> Chloroacetic acid + NADH + H+ (R05286, EC 1.2.1.3). Catalysed by aldehyde dehydrogenase (NAD+): MM221_04170, MM221_15210.
* trans-3-Chloro-2-propene-1-ol => trans-3-Chloroallyl aldehyde. trans-3-Chloro-2-propene-1-ol + NAD+ <=> trans-3-Chloroallyl aldehyde + NADH + H+ (R05233, EC 1.1.1.1). Catalysed by acetaldehyde dehydrogenase / alcohol dehydrogenase: adhE (MM221_20170).
* trans-3-Chloroallyl aldehyde => trans-3-Chloroacrylic acid. trans-3-Chloroallyl aldehyde + H2O <=> trans-3-Chloroacrylic acid + 2 H+ (R05237, EC 1.2.1.3). Catalysed by aldehyde dehydrogenase (NAD+): MM221_04170, MM221_15210.
* cis-3-Chloro-2-propene-1-ol => cis-3-Chloroallyl aldehyde. cis-3-Chloro-2-propene-1-ol + NAD+ <=> cis-3-Chloroallyl aldehyde + NADH + H+ (R05234, EC 1.1.1.1). Catalysed by acetaldehyde dehydrogenase / alcohol dehydrogenase: adhE.
* cis-3-Chloroallyl aldehyde => cis-3-Chloroacrylic acid. cis-3-Chloroallyl aldehyde + H2O <=> cis-3-Chloroacrylic acid + 2 H+ (R05238, EC 1.2.1.3). Catalysed by aldehyde dehydrogenase (NAD+): MM221_04170, MM221_15210.
